Regulation of endogenous retroelements by KRAB-ZFP proteins

Organism: Gallus gallus
Source: Reactome R-GGA-9843940; GO: transposable element silencing by heterochromatin formation (GO:0141005)

Inferred computationally, by protein orthology, from the curated human pathway; names of forms and residue numbers follow that pathway's proteins.

References, PMID: 11230151, 21784874, 8769649, 24162661, 29728366, 28273063, 25274305, 37730438, 27852650, 16606702, 11959841, 28935117, 28765213

Part of: Regulation of endogenous retroelements

Steps, following the curated links (steps without a link are placed after those that make their inputs):

Step 1: ATF7IP:SETDB1 binds SUMO2-6K-TRIM28:KRAB-ZFP:retroelement chromatin
Reaction: ATF7IP:SETDB1 + SUMO2-6K-TRIM28:KRAB-ZFP:retroelement chromatin => ATF7IP:SETDB1:SUMO2-6K-TRIM28:KRAB-ZFP:retroelement chromatin
Takes place in: nucleoplasm
Where:
  ATF7IP:SETDB1 = complex of SETDB1, ATF7IP
  SUMO2-6K-TRIM28:KRAB-ZFP:retroelement chromatin = complex of 2 SUMO2-K554,K575,K676,K750,K779,K804-TRIM28, KRAB-ZFP:retroelement chromatin
  SUMO2-K554,K575,K676,K750,K779,K804-TRIM28: with sumoylated lysine at 554, sumoylated lysine at 575, sumoylated lysine at 676, sumoylated lysine at 750, sumoylated lysine at 779, sumoylated lysine at 804
  KRAB-ZFP:retroelement chromatin = complex of Retroelement chromatin, ZNFs that bind retroelements
  Retroelement chromatin = complex of Nucleosome, Ghost homologue of Retroelements repressed by KRAB-ZFPs
  Nucleosome = complex of 2 Histone H3, 2 Histone H2B, 2 H4-I, 2 Histone H2A
  Histone H3 = any of H3-VII (H3-I)(1-136), H3-X (H3-IX)
  Histone H2B = any of H2B-VI (H2B-I), Homologues of HIST3H2BB, H2BK1
  Homologues of HIST3H2BB = any of HIST1H2B5L, H2B-VI (H2B-I), H2B-V, H2B-VII, H2B-VIII
  Histone H2A = any of HIST1H2AC homologue H2AC32, A0A8V0YLZ9(2-130), A0A8V0YLZ9(2-129), H2A-IX, H2AX
  ZNFs that bind retroelements = any of Homologues of ZNF93, Homologues of ZNF141, Homologues of ZNF257, Homologues of ZNF264, Homologues of ZNF273, Homologues of ZNF28, Homologues of ZNF317, Homologues of ZNF320, Homologues of ZNF331, Homologues of ZNF354A, Homologues of ZNF382, ZKSCAN7(1-752), Homologues of ZNF454, Homologues of ZNF519, Homologues of ZNF429, Homologues of ZNF610, Homologues of ZNF649, ZNFY1(1-464), Homologues of ZNF680, Homologues of ZNF708, Homologues of ZNF765, Homologues of ZNF816
  Homologues of ZNF93 = any of ZNF93 (LOC101747670), LOC112531026(1-620), LOC121112239(1-620), A0A8V0X880(1-620)
  Homologues of ZNF141 = any of ZNFY2(1-474), LOC121107768(1-474), LOC112531075(1-474), LOC121107767(1-474)
  Homologues of ZNF257 = any of ZNFY2(1-563), LOC121107768(1-563), LOC112531075(1-563), LOC121107767(1-563)
  Homologues of ZNF264 = any of A0A8V0X4E8(1-627), A0A8V0X9L6(1-627)
  Homologues of ZNF273 = any of ZNFY2(1-569), LOC121107768(1-569), LOC112531075(1-569), LOC121107767(1-569)
  Homologues of ZNF28 = any of ZNF28 (LOC101747670), LOC112531026(1-718), LOC121112239(1-718), A0A8V0X880(1-718)
  Homologues of ZNF317 = any of ZNF317 (LOC101747670), LOC112531026(1-595), LOC121112239(1-595), A0A8V0X880(1-595)
  Homologues of ZNF320 = any of ZNF320 (LOC101747670), LOC112531026(1-509), LOC121112239(1-509), A0A8V0X880(1-509)
  Homologues of ZNF331 = any of ZNFY2(1-463), LOC121107768(1-463), LOC112531075(1-463), LOC121107767(1-463)
  Homologues of ZNF354A = any of A0A8V0X4E8(1-605), A0A8V0X9L6(1-605)
  Homologues of ZNF382 = any of LOC100857850(1-550), LOC121108667(1-550)
  Homologues of ZNF454 = any of ZNF454 (LOC101747670), LOC112531026(1-522), LOC121112239(1-522), A0A8V0X880(1-522)
  Homologues of ZNF519 = any of ZNFY2(1-540), LOC121107768(1-540), LOC112531075(1-540), LOC121107767(1-540)
  Homologues of ZNF429 = any of ZNF429 (LOC101747670), LOC112531026(1-674), LOC121112239(1-674), A0A8V0X880(1-674)
  Homologues of ZNF610 = any of ZNF610 (LOC101747670), LOC112531026(1-462), LOC121112239(1-462), A0A8V0X880(1-462)
  Homologues of ZNF649 = any of LOC100857850(1-505), LOC121108667(1-505)
  Homologues of ZNF680 = any of ZNFY2(1-530), LOC121107768(1-530), LOC112531075(1-530), LOC121107767(1-530)
  Homologues of ZNF708 = any of A0A8V0WZT7(1-563), A0A8V0X0F5(1-563), LOC121107783(1-563), A0A8V0X3C2(1-563), LOC121108662(1-563), ZNF7L(1-563), A0A8V0X7W3(1-563), A0A8V0X8N2(1-563), LOC769660(1-563), ZNFY4(1-563), ZNF708 (RCJMB04_16h6)
  Homologues of ZNF765 = any of ZNF765 (LOC101747670), LOC112531026(1-523), LOC121112239(1-523), A0A8V0X880(1-523)
  Homologues of ZNF816 = any of ZNF816 (LOC101747670), LOC112531026(1-651), LOC121112239(1-651), A0A8V0X880(1-651)
  ATF7IP:SETDB1:SUMO2-6K-TRIM28:KRAB-ZFP:retroelement chromatin = complex of 2 SUMO2-K554,K575,K676,K750,K779,K804-TRIM28, KRAB-ZFP:retroelement chromatin, ATF7IP:SETDB1
References, PMID: 14536086, 16567619, 11959841, 26813693, 31576654
Next: step 2

Step 2: SETDB1 in ATF7IP:SETDB1:SUMO2-6K-TRIM28:KRAB-ZFP:retroelement trimethylates lysine-9 of histone H3 in nucleosomes
Reaction: 6 SAM + ATF7IP:SETDB1:SUMO2-6K-TRIM28:KRAB-ZFP:retroelement chromatin => 6 SAH + ATF7IP:SETDB1:SUMO2-6K-TRIM28:KRAB-ZFP:retroelement chromatin with H3K9me3
Takes place in: nucleoplasm
Catalysed by: ATF7IP:SETDB1:SUMO2-6K-TRIM28:KRAB-ZFP:retroelement chromatin, histone H3 methyltransferase activity (active unit: SETDB1)
Where:
  SAM = S-adenosyl-L-methionine zwitterion
  SAH = S-adenosyl-L-homocysteine zwitterion
  ATF7IP:SETDB1:SUMO2-6K-TRIM28:KRAB-ZFP:retroelement chromatin with H3K9me3 = complex of 2 SUMO2-K554,K575,K676,K750,K779,K804-TRIM28, ATF7IP:SETDB1, KRAB-ZFP:retroelement chromatin with H3K9me3
  KRAB-ZFP:retroelement chromatin with H3K9me3 = complex of ZNFs that bind retroelements, Retroelement chromatin with H3K9me3
  Retroelement chromatin with H3K9me3 = complex of Nucleosome with H3K9me3, Ghost homologue of Retroelements repressed by KRAB-ZFPs
  Nucleosome with H3K9me3 = complex of 2 Histone H2B, 2 H4-I, 2 H3K9me3, 2 Histone H2A
  H3K9me3 = any of Me3K10-HIST2H3A (H3-I), Me3K-10-H3F3A (H3-IX)
  Me3K10-HIST2H3A (H3-I): with N6,N6,N6-trimethyl-L-lysine at 10
  Me3K-10-H3F3A (H3-IX): with N6,N6,N6-trimethyl-L-lysine at 10
References, PMID: 20221260, 33256805, 20164836, 14536086, 11959841, 23293284, 21624812, 26813693, 20075919, 31576654

Step 3: KRAB-ZFP binds retroelement DNA in chromatin
Reaction: Retroelement chromatin + ZNFs that bind retroelements => KRAB-ZFP:retroelement chromatin
Takes place in: nucleoplasm
References, PMID: 29146583, 27852650, 25690854, 35315771, 2028256, 25274305, 28273063, 37730438, 35179489, 31006620

Step 4: CBX5 (HP-1alpha) binds TRIM28 (KAP1) in SUMO2-6K-TRIM28:KRAB-ZFP:retroelement chromatin
Reaction: SUMO2-6K-TRIM28:KRAB-ZFP:retroelement chromatin + CBX5 => CBX5:SUMO2-6K-TRIM28:KRAB-ZFP:retroelement
Takes place in: nucleoplasm
Where:
  CBX5:SUMO2-6K-TRIM28:KRAB-ZFP:retroelement = complex of SUMO2-6K-TRIM28:KRAB-ZFP:retroelement chromatin, CBX5
References, PMID: 16954381, 34106828, 15882967, 10330177, 31427381, 12869583

Members (42): A0A8V0WZT7, A0A8V0X0F5, A0A8V0X3C2, A0A8V0X4E8, A0A8V0X7W3, A0A8V0X880, A0A8V0X8N2, A0A8V0X9L6, A0A8V0YLZ9, ATF7IP, CBX5, H2A-IX, H2AC32, H2AX, H2B-I, H2B-V, H2B-VII, H2B-VIII, H2BK1, H3-I, H3-IX, H4-I, HIST1H2B5L, LOC100857850, LOC101747670, LOC112531026, LOC112531075, LOC121107767, LOC121107768, LOC121107783, LOC121108662, LOC121108667, LOC121112239, LOC769660, RCJMB04_16h6, SETDB1, TRIM28, ZKSCAN7, ZNF7L, ZNFY1, ZNFY2, ZNFY4